One subsystem of EMBL GEMs Streptomyces nodosus ATCC 14899, a genome-scale metabolic model of Streptomyces nodosus ATCC 14899: 5 reactions and 4 genes.
The model file names no subsystems; reactions are grouped by the subsystem or pathway that their identifiers have in BiGG, VMH, KEGG or MetaCyc, so a group may be only a fragment of its pathway.

reaction | equation | compartment | EC | gene rule | PMID
Acetyl CoA C acyltransferase  decanoyl CoA | Acetyl-CoA + Decanoyl CoA ⇌ 3-Oxododecanoyl-CoA + CoA | cytosol | 2.3.1.16 | CP978_RS14340 | -
Acetyl CoA C acyltransferase  dodecanoyl CoA | Acetyl-CoA + Dodecanoyl CoA n C120CoA ⇌ 3-Oxotetradecanoyl-CoA + CoA | cytosol | - | CP978_RS14340 | -
Acyl CoA dehydrogenase  2 methylbutnoyl CoA | O2 + 2 2-Methylbutanoyl-CoA → 2 H2O + 2 Trans-2-Methylbut-2-enoyl-CoA | cytosol | 1.3.99.2 | CP978_RS12905 or CP978_RS34270 | -
Acyl CoA dehydrogenase  decanoyl CoA | NAD+ + Decanoyl CoA ⇌ Trans-Dec-2-enoyl-CoA + H+ + NADH | cytosol | 1.1.1, 1.3.99.3 | CP978_RS14210 | -
Acyl CoA dehydrogenase  dodecanoyl CoA | NAD+ + Dodecanoyl CoA n C120CoA ⇌ H+ + NADH + Trans Dodec 2 enoyl CoA | cytosol | - | CP978_RS14210 | -

Genes: CP978_RS14340, CP978_RS12905, CP978_RS34270, CP978_RS14210

Subsystem: Lipids